Photosynthesis in Gloeobacter violaceus PCC 7421
Subsystem of EMBL GEMs Gloeobacter violaceus PCC 7421, a genome-scale metabolic model of Gloeobacter violaceus PCC 7421. It holds 3 reactions and 4 genes.
The model file names no subsystems; reactions are grouped by the subsystem or pathway that their identifiers have in BiGG, VMH, KEGG or MetaCyc, so a group may be only a fragment of its pathway.

- H+ + NADP+ + 2 Reduced ferredoxin <=> NADPH + 2 Oxidized ferredoxin in the cytosol. Ferredoxin---NADP+ reductase (EC 1.18.1.2), no gene assigned.
- H+ + NADPH + 0.5 O2 => H2O + NADP+ in the cytosol. Mehler reaction (EC 1.6.3.2), encoded by NP_924721.1 or NP_924722.1.
- Succinate [cytosol] + Plastoquinone [periplasm] => Fumarate [cytosol] + Plastoquinol [periplasm]. Succinate dehydrogenase (periplasm), encoded by NP_925890.1 and NP_925934.1.